Organism: Homo sapiens

Predicted complexes listed under this subunit:
LINGO2, [this subunit] [hu.MAP2, hu.MAP3]

Subunit: LINGO1